Transport, Outer Membrane in Mycobacterium aromaticivorans JS19b1 JCM 16368
Subsystem of EMBL GEMs Mycobacterium aromaticivorans JS19b1 JCM 16368, a genome-scale metabolic model of Mycobacterium aromaticivorans JS19b1 JCM 16368. It holds 6 reactions and 1 gene.
The model file names no subsystems; reactions are grouped by the subsystem or pathway that their identifiers have in BiGG, VMH, KEGG or MetaCyc, so a group may be only a fragment of its pathway.

- 3-Oxoadipate [extracellular space] <=> 3-Oxoadipate [periplasm]. 3OXOADPt LPAREN ex RPAREN, no gene assigned.
- Dodecanoate (n-C12:0) [extracellular space] => Dodecanoate (n-C12:0) [periplasm]. Fatty acid (dodecanoate) transport via facilitated irreversible diffusion (extracellular to periplasm), no gene assigned.
- 4-Hydroxyphenylacetate [extracellular space] <=> 4-Hydroxyphenylacetate [periplasm]. 4-hydroxyphenylacetate transport via diffusion (extracellular to periplasm), encoded by WP_081845118.1.
- Protoheme [periplasm] => Protoheme [extracellular space]. Protoheme transport irreversible out via diffusion (periplasm to extracellular), no gene assigned.
- H+ [periplasm] + Salmochelin-S4-Fe-III [extracellular space] => H+ [cytosol] + Salmochelin-S4-Fe-III [periplasm]. Salmochelin S4 Fe III transport via ton system extracellular, no gene assigned.
- Vanillate [extracellular space] <=> Vanillate [periplasm]. Vanillate transport via diffusion  extracellular to periplasm, no gene assigned.